Phytohormone action > signalling peptides > NCRP (non-cysteine-rich-peptide) category > phytosulfokine activity > pythosulfokine precursor polypeptide (PSK)
Eucalyptus grandis, MapMan bin assignment (PLAZA 5.0)

Identifier: 11.10.1.2.1
Parent bin: Phytohormone action > signalling peptides > NCRP (non-cysteine-rich-peptide) category > phytosulfokine activity

Genes assigned to this bin (8):
- Eucgr.H02325
- LOC104453059 (phytosulfokines 4)
- LOC104453060 (phytosulfokines 4)
- LOC104434015 (putative phytosulfokines 6)
- LOC104418423 (phytosulfokines 3)
- LOC104419795 (uncharacterized LOC104419795)
- LOC104414034 (phytosulfokines 3)
- LOC104438407 (putative phytosulfokines 6)
